Menaquinone biosynthesis in Nocardioides anomalus

Class: Quinol/quinone metabolism. Proteins placed by automatic annotation (unreviewed entries).

Sub-pathway: menaquinol from 1,4-dihydroxy-2-naphthoate
Step 1 of 2: 1,4-dihydroxy-2-naphthoate polyprenyltransferase (EC 2.5.1.74). Genes: menA (G5V58_25185, A0A6G6WKH1)
  an all-trans-polyprenyl diphosphate + 1,4-dihydroxy-2-naphthoate + H(+) = a 2-demethylmenaquinol + CO2 + diphosphate [RHEA:26478]
Step 2 of 2: demethylmenaquinone methyltransferase (EC 2.1.1.163). Genes: menG (G5V58_25305, A0A6G6WLY9)
  a 2-demethylmenaquinol + S-adenosyl-L-methionine = a menaquinol + S-adenosyl-L-homocysteine + H(+) [RHEA:42640]

Not placed at a step:
Member: o-succinylbenzoate synthase (EC 4.2.1.113). Genes: menC (G5V58_25200, A0A6G6WKB2)
  (1R,6R)-6-hydroxy-2-succinyl-cyclohexa-2,4-diene-1-carboxylate = 2-succinylbenzoate + H2O [RHEA:10196]
Member: 1,4-dihydroxy-2-naphthoyl-CoA synthase (EC 4.1.3.36). Genes: menB (G5V58_21475, A0A6G6WLX1)
  2-succinylbenzoyl-CoA + H(+) = 1,4-dihydroxy-2-naphthoyl-CoA + H2O [RHEA:26562]
Other members. Genes: menC (G5V58_09395, A0A6G6WKY6)
